One subsystem of KBase model GCF_000024465.1, a genome-scale metabolic model of Puniceispirillum marinum (SeqCode): 6 reactions and 5 genes.
The model file names no subsystems; reactions are grouped by the subsystem or pathway that their identifiers have in BiGG, VMH, KEGG or MetaCyc, so a group may be only a fragment of its pathway.

1. 2-Methyl-3-oxopropanoate:NAD+ oxidoreductase (CoA-propanoylating), EC 1.2.1.27
   NAD + CoA + 3-Oxo-2-methylpropanoate <=> NADH + CO2 + Propionyl-CoA  (cytosol)
   Genes: SAR116_RS07145

2. propanoyl-CoA:phosphate propanoyltransferase, EC 2.3.1.-, 2.3.1.222, 2.3.1.8
   Phosphate + Propionyl-CoA <=> CoA + Propionyl phosphate  (cytosol)
   Genes: SAR116_RS10395

3. Propanoate:CoA ligase (ADP-forming), EC 6.2.1.13
   ATP + CoA + Propionate <=> ADP + Phosphate + Propionyl-CoA  (cytosol)
   Genes: SAR116_RS04025 and SAR116_RS09645

4. ATP:propanoate adenylyltransferase, EC 6.2.1.1, 6.2.1.17
   PPi + Propionyladenylate => ATP + Propionate  (cytosol)
   Genes: SAR116_RS04025 and SAR116_RS09645

5. Propionyladenylate:CoA propionyltransferase, EC 6.2.1.1, 6.2.1.17
   CoA + Propionyladenylate => AMP + H+ + Propionyl-CoA  (cytosol)
   Genes: SAR116_RS04025 and SAR116_RS09645

6. Acetoacetyl-CoA:acetate CoA-transferase, EC 2.8.3.-, 2.8.3.8
   Acetate + Acetoacetyl-CoA <=> Acetyl-CoA + Acetoacetate  (cytosol)
   Genes: SAR116_RS04715

Subsystem: Propanoate metabolism